# Cysteine and methionine metabolism - Dalotia coriaria (greenhouse rove beetle)
KEGG pathway dcor00270
Organism: Dalotia coriaria (greenhouse rove beetle) (Eukaryotes > Animals > Insects > Coleoptera)
Genes are placed on KEGG's reference pathway by orthology. The organism may not use every step.
Only part of this genome's gene assignments is listed here.
Class: Metabolism > Amino acid metabolism

Methionine degradation (module M00035, partly present)
Step 1: L-Methionine => S-Adenosyl-L-methionine. Orthophosphate + Diphosphate + S-Adenosyl-L-methionine <=> ATP + L-Methionine + H2O (R00177, EC 2.5.1.6). Catalysed by S-adenosylmethionine synthetase: Sam-S (135790253).
Step 2: S-Adenosyl-L-methionine => S-Adenosyl-L-homocysteine. Reaction R04858.
Step 3: S-Adenosyl-L-homocysteine => L-Homocysteine. S-Adenosyl-L-homocysteine + H2O <=> Adenosine + L-Homocysteine (R00192, EC 3.13.2.1). Catalysed by adenosylhomocysteinase: Ahcy (135796462), 135797642.
Step 4: L-Serine + L-Homocysteine => L-Cystathionine. L-Serine + L-Homocysteine <=> L-Cystathionine + H2O (R01290, EC 4.2.1.22). Catalysed by cystathionine beta-synthase: Cbs (135799221).

Further reactions
  S-Methyl-5-thio-D-ribose 1-phosphate <=> S-Methyl-5-thio-D-ribulose 1-phosphate (R04420, EC 5.3.1.23). Catalysed by methylthioribose-1-phosphate isomerase: 135790475.
  L-Homocysteine => L-Methionine. S-Methyl-L-methionine + L-Homocysteine <=> 2 L-Methionine (R11063, EC 2.1.1.10). Catalysed by homocysteine S-methyltransferase: 135795635.
